1769779.3 (emmamglass/ProbioticsAndWomensHealth): Phenylalanine metabolism
Organism: Microbulbifer aggregans
18 reactions and 32 genes.
The model file names no subsystems; reactions are grouped by the subsystem or pathway that their identifiers have in BiGG, VMH, KEGG or MetaCyc, so a group may be only a fragment of its pathway.
Gene identifiers with a prefix, such as anx:ACH33_09500, appear to be sequence matches in KEGG and can belong to other species.

reaction | equation | compartment | EC | gene rule | PMID
rxn37816_c: 2,3-Dehydroadipyl-Coa Hydratase | (3S)-3-Hydroxyadipyl-CoA <-> 5-Carboxy-2-pentenoyl-CoA + H2O | cytosol | 4.2.1.17 | anx:ACH33_09500 or dex:HWD60_13890 or micc:AUP74_00506 or micc:AUP74_02257 or micc:AUP74_03056 | -
rxn38535_c: 3-oxo-5,6-dehydrosuberyl-CoA thiolase | (5Z)-7-carboxy-3-oxohept-5-enoyl-CoA + CoA <-> Acetyl-CoA + 5-Carboxy-2-pentenoyl-CoA | cytosol | 2.3.1.16 | mhd:Marky_1280 or micc:AUP74_00633 or aalg:AREALGSMS7_02917 | -
rxn00598_c: Succinyl-CoA:acetyl-CoA C-acyltransferase | Acetyl-CoA + Succinyl-CoA <-> 3-Oxoadipyl-CoA + CoA | cytosol | 2.3.1.-, 2.3.1.16, 2.3.1.174 | micc:AUP74_02258 | -
rxn37809_c: 3-Hydroxyadipyl-Coa Dehydrogenase | NAD + (3S)-3-Hydroxyadipyl-CoA <-> 3-Oxoadipyl-CoA + NADH + H+ | cytosol | 1.1.1.157, 1.1.1.35 | micc:AUP74_00506 or micc:AUP74_02257 | -
rxn01037_c: N-Benzoylglycine amidohydrolase | Hippurate + H2O <-> Glycine + Benzoate | cytosol | 3.5.1.32 | pht:BLM14_26100 or nen:NCHU2750_35540 | -
rxn01610_c: Phenylpropanoate:NAD+ delta2-oxidoreductase | (E)-Cinnamate + NADH + H+ <-> Phenylpropanoate + NAD | cytosol | 1.3.1.31 | nth:Nther_1849 | -
rxn19157_c: Aminephen-Rxn.P | Phenethylamine + H2O + O2 -> alpha-Tolualdehyde + NH3 + H2O2 | cytosol | 1.4.3.21, 1.4.3.4, 1.4.3.6 | micc:AUP74_00316 or micc:AUP74_02000 | -
rxn29989_c: Aldehyde Dehydrogenase (Phenylacetaldehyde, Nad) | H2O + NAD + alpha-Tolualdehyde <-> NADH + H+ + PACT | cytosol | 1.2.1.39, 1.2.1.5 | mhyd:GTQ55_10280 | -
rxn32389_c: 2-phenylacetamide amidohydrolase | H2O + H+ + 2-Phenylacetamide <-> PACT + NH3 | cytosol | 3.5.1.4 | micc:AUP74_02832 or mvq:MYVA_1393 or vei:Veis_0353 or lagg:B0E33_10030 | -
rxn30045_c: Phenylacetate-Coa Ligase | ATP + CoA + PACT -> Phenylacetyl-CoA + PPi + AMP + 2 H+ | cytosol | 6.2.1.30 | dba:Dbac_1405 or micc:AUP74_02946 | -
rxn16681_c: R09840 | H2O + Phenylacetyl-CoA -> 2-phenylacetate + CoA + H+ | cytosol | 3.1.2.- | lfb:C1X05_13040 or fre:Franean1_3939 | -
rxn04601_c: 3-(3-Hydroxyphenyl)Propanoate,Nadh:Oxygen Oxidoreductase (2-Hydroxylating) | Dihydro-3-coumaric acid + NADH + O2 + H+ -> 2,3-Dihydroxyphenylpropanoate + H2O + NAD | cytosol | 1.14.13.127 | halc:EY643_12880 or bcew:DM40_1690 | -
rxn04602_c: (2E)-3-(3-Hydroxyphenyl)Prop-2-Enoate,Nadh:Oxygen Oxidoreductase (2-Hydroxylating) | 3-Coumaric acid + NADH + O2 + H+ -> 2,3-dihydroxicinnamic acid + H2O + NAD | cytosol | 1.14.13.127 | halc:EY643_12880 or bcew:DM40_1690 | -
rxn38254_c: Phenylalanine Transaminase | L-Glutamate + Phenylpyruvate <-> 2-Oxoglutarate + L-Phenylalanine | cytosol | 2.6.1.1, 2.6.1.5, 2.6.1.57 | micc:AUP74_00292 or micc:AUP74_02784 or nax:HC341_03490 | -
rxn32630_c: L-Phenylalanine:Oxygen Oxidoreductase (Decarboxylating) | L-Phenylalanine + O2 -> 2-Phenylacetamide + H2O + CO2 | cytosol | 1.11.1.21, 1.11.1.7, 1.13.12.9 | micc:AUP74_02305 or micc:AUP74_02159 | -
rxn01315_c: L-Phenylalanine,Tetrahydrobiopterin:Oxygen Oxidoreductase (4-Hydroxylating) | Tetrahydrobiopterin + O2 + L-Phenylalanine -> H2O + L-Tyrosine + Dihydrobiopterin | cytosol | 1.14.16.1 | micc:AUP74_02685 | -
rxn38314_c: Phenylpyruvate Dioxygenase | O2 + Phenylpyruvate -> 2-Hydroxyphenylacetate + CO2 | cytosol | 1.13.11.27 | micc:AUP74_01031 | -
rxn16678_c: 2-(1,2-Epoxy-1,2-Dihydrophenyl)Acetyl-Coa Isomerase | 2-Oxepin-2(3H)-ylideneacetyl-CoA -> 2-(1,2-Epoxy-1,2-dihydrophenyl)acetyl-CoA | cytosol | 5.3.3.18 | mhd:Marky_1280 or micc:AUP74_00633 or aalg:AREALGSMS7_02917 | -